Pseudomonas aeruginosa WPB101
=============================

Carbohydrate-active enzymes of this genome, by CAZy family (locus or protein name [GenBank protein]).
Taxonomy ID: 287
Lineage: cellular organisms; Bacteria; Pseudomonadati; Pseudomonadota; Gammaproteobacteria; Pseudomonadales; Pseudomonadaceae; Pseudomonas; group; Pseudomonas aeruginosa
Glycoside Hydrolases (GH) in 36 proteins; GlycosylTransferases (GT) in 47 proteins; Polysaccharide Lyases (PL) in 3 proteins; Carbohydrate Esterases (CE) in 4 proteins; Auxiliary Activitys (AA) in 1 proteins; Carbohydrate-Binding Modules (CBM) in 13 proteins

GH1 (1): D0Y55_04175 [AXS98753.1]
GH3 (2): D0Y55_25055 [AXT02680.1]; D0Y55_19270 (BglX) [AXT01601.1]
GH13 (3): D0Y55_17320 (TreS) [AXT01228.1]; D0Y55_17265 [AXT01217.1]; D0Y55_17325 [AXT01229.1]
GH17+GT2 (1): D0Y55_11035 [AXT00050.1]
GH18+CBM12 (1): D0Y55_15830 [AXT00953.1]
GH19 (4): D0Y55_27555 [AXT03133.1]; D0Y55_29715 [AXT03519.1]; D0Y55_20950 [AXT01910.1]; D0Y55_00180 [AXS97994.1]
GH23 (4): D0Y55_08260 [AXS99522.1]; D0Y55_09960 [AXS99849.1]; D0Y55_24330 [AXT02541.1]; D0Y55_25135 [AXT02695.1]
GH23+CBM50+CBM50+CBM50 (1): D0Y55_19760 [AXT01689.1]
GH37 (1): D0Y55_20500 (TreA) [AXT01822.1]
GH39 (1): D0Y55_16165 [AXT01015.1]
GH50 (1): D0Y55_10375 [AXS99925.1]
GH73 (1): D0Y55_10585 (FlgJ) [AXS99967.1]
GH77 (1): D0Y55_17260 (MalQ) [AXT01216.1]
GH102 (1): D0Y55_11335 [AXT00108.1]
GH103 (4): D0Y55_22745 (MltB) [AXT02246.1]; D0Y55_11075 [AXT00058.1]; D0Y55_22705 [AXT02238.1]; D0Y55_06825 [AXS99253.1]
GH166+CE21 (1): D0Y55_25370 [AXT02740.1]
GH186 (1): D0Y55_03350 [AXS98600.1]
GHnc (4): D0Y55_22740 [AXT02245.1]; D0Y55_27945 [AXT03199.1]; D0Y55_16205 [AXT01023.1]; D0Y55_24835 (MltG) [AXT04359.1]
GT1 (1): D0Y55_31200 [AXT03790.1]
GT2 (11): D0Y55_18795 [AXT01511.1]; D0Y55_16185 [AXT01019.1]; D0Y55_09430 [AXT04238.1]; D0Y55_14870 [AXT00771.1]; D0Y55_12270 [AXT04266.1]; D0Y55_09365 [AXS99736.1]; D0Y55_10860 [AXT00021.1]; D0Y55_10200 [AXT04246.1]; D0Y55_03355 [AXS98601.1]; D0Y55_04750 [AXS98866.1]; D0Y55_03800 [AXS98682.1]
GT2+GT2 (1): D0Y55_10640 [AXS99978.1]
GT4 (18): D0Y55_12275 [AXT00281.1]; D0Y55_25345 [AXT02735.1]; D0Y55_14540 [AXT00710.1]; D0Y55_12265 [AXT00280.1]; D0Y55_16170 [AXT01016.1]; D0Y55_14895 [AXT04285.1]; D0Y55_32195 [AXT03981.1]; D0Y55_28905 [AXT03377.1]; D0Y55_32190 [AXT03980.1]; D0Y55_12245 [AXT04264.1]; D0Y55_32200 [AXT03982.1]; D0Y55_32230 [AXT03988.1]; D0Y55_32235 [AXT03989.1]; D0Y55_16155 [AXT01013.1]; D0Y55_16160 [AXT01014.1]; D0Y55_07515 [AXS99384.1]; D0Y55_03750 [AXS98673.1]; D0Y55_03780 [AXS98679.1]
GT5 (1): D0Y55_17250 (GlgA) [AXT01214.1]
GT9 (2): D0Y55_03745 (WaaC) [AXS98672.1]; D0Y55_03740 (WaaF) [AXS98671.1]
GT19 (1): D0Y55_08880 [AXS99645.1]
GT28 (1): D0Y55_06990 [AXS99284.1]
GT30 (1): D0Y55_03860 [AXS98694.1]
GT35 (1): D0Y55_17365 [AXT01237.1]
GT51 (3): D0Y55_03525 [AXS98634.1]; D0Y55_01475 (MtgA) [AXS98246.1]; D0Y55_05380 (MrcB) [AXS98985.1]
GT83 (1): D0Y55_09350 [AXS99733.1]
GT104 (1): D0Y55_24260 (EarP) [AXT02530.1]
GT119 (2): D0Y55_06985 (FtsW) [AXS99283.1]; D0Y55_22750 (RodA) [AXT04343.1]
GT121 (1): D0Y55_03805 [AXS98683.1]
PL5 (1): D0Y55_09400 [AXS99743.1]
PL7 (2): D0Y55_19580 [AXT01660.1]; D0Y55_11055 [AXT00054.1]
CE4 (1): D0Y55_14935 (PuuE) [AXT00782.1]
CE9 (1): D0Y55_08295 (NagA) [AXS99529.1]
CE11 (1): D0Y55_07020 [AXS99290.1]
AA10+CBM73 (1): D0Y55_28855 [AXT03367.1]
CBM48+GH13 (3): D0Y55_17255 (TreZ) [AXT01215.1]; D0Y55_17315 (GlgB) [AXT01227.1]; D0Y55_17275 (GlgX) [AXT01219.1]
CBM50 (5): D0Y55_08980 [AXS99664.1]; D0Y55_32930 [AXT04118.1]; D0Y55_04210 [AXS98760.1]; D0Y55_04075 [AXS98735.1]; D0Y55_02580 (LysM) [AXS98454.1]
CBMnc+CBM22 (1): D0Y55_27460 [AXT03115.1]